Pathway: Quorum sensing - Kocuria marina subsp. indica
KEGG pathway kii02024
Organism: Kocuria marina subsp. indica (Prokaryotes > Bacteria > Actinomycetota > Kocuria)
The steps and any description are KEGG's general ones. This genome's genes are matched to them by orthology.
Only part of this genome's gene assignments is listed here.
Class: Cellular Processes > Cellular community - prokaryotes

Interactions and regulation (reference wiring, genes placed by orthology):
Key: -> activation, -| inhibition, => induced expression, =| repressed expression, --- binding, -+- dissociation, ..> indirect effect, -/- lost interaction, ... state change.
KocCE7_08660 [luxS] is linked to R-THMF (relation type not given)

Genes:
KocCE7_06005: GTP cyclohydrolase II [K01497; EC 3.5.4.25]
KocCE7_07880: 3-deoxy-7-phosphoheptulonate synthase class II [K01626; EC 2.5.1.54]
KocCE7_06035: anthranilate synthase component I [K01657; EC 4.1.3.27]
KocCE7_01620: long-chain fatty acid--CoA ligase [K01897; EC 6.2.1.3]
KocCE7_07900: long-chain fatty acid--CoA ligase [K01897; EC 6.2.1.3]
KocCE7_04065: ABC transporter ATP-binding protein [K02031]
KocCE7_10560: ABC transporter ATP-binding protein [K02031]
KocCE7_10570: ABC transporter permease [K02033]
KocCE7_05065: ABC transporter substrate-binding protein [K02035]
KocCE7_10575: ABC transporter substrate-binding protein [K02035]
KocCE7_06785: ATP-binding cassette domain-containing protein [K02052]
secA (KocCE7_04510): preprotein translocase subunit SecA [K03070; EC 7.4.2.8]
secE (KocCE7_02990): preprotein translocase subunit SecE [K03073]
secG (KocCE7_06225): preprotein translocase subunit SecG [K03075]
secY (KocCE7_03260): preprotein translocase subunit SecY [K03076]
KocCE7_05330: signal recognition particle protein [K03106; EC 3.6.5.4]
ftsY (KocCE7_05315): signal recognition particle-docking protein FtsY [K03110]
KocCE7_06990: preprotein translocase subunit YajC [K03210]
KocCE7_08660: S-ribosylhomocysteine lyase [K07173; EC 4.4.1.21]
KocCE7_08960: DMT family transporter [K09936]
KocCE7_02270: Crp/Fnr family transcriptional regulator [K10914]
ribD (KocCE7_05995): bifunctional diaminohydroxyphosphoribosylaminopyrimidine deaminase/5-amino-6-(5-phosphoribosylamino)uracil reductase RibD [K11752; EC 3.5.4.26, 1.1.1.193]
KocCE7_06405: subtilisin [K14645; EC 3.4.21.-]
